LPS core biosynthesis in Maioricimonas rarisocia

Class: Bacterial outer membrane biogenesis. Proteins placed by automatic annotation (unreviewed entries).

Member: lipid IVA 3-deoxy-D-manno-octulosonic acid transferase (EC 2.4.99.12). Genes: waaA (Mal4_58110, A0A517ZG32)
  lipid IVA (E. coli) + CMP-3-deoxy-beta-D-manno-octulosonate = alpha-Kdo-(2->6)-lipid IVA (E. coli) + CMP + H(+) [RHEA:28066]
